Photosynthesis > photophosphorylation > photosystem II > photosynthetic acclimation > non-photochemical quenching (NPQ)
Brassica rapa, MapMan bin assignment (PLAZA 5.0)

Identifier: 1.1.1.5.3
Parent bin: Photosynthesis > photophosphorylation > photosystem II > photosynthetic acclimation
Child terms with annotated genes: Photosynthesis > photophosphorylation > photosystem II > photosynthetic acclimation > non-photochemical quenching (NPQ) > qE/qZ-type quenching (11); Photosynthesis > photophosphorylation > photosystem II > photosynthetic acclimation > non-photochemical quenching (NPQ) > qH-type antenna quenching (3)

Photosynthesis > photophosphorylation > photosystem II > photosynthetic acclimation > non-photochemical quenching (NPQ) > qE/qZ-type quenching (11):
- BraA08t32644Z
- BraA06t23762Z
- BraA07t29416Z
- BraA09t36606Z
- BraSC39t46201Z
- BraA01t00665Z
- BraSC25t45865Z
- BraSC36t46054Z
- BraA01t01842Z
- BraA06t25422Z
- BraA03t15091Z

Photosynthesis > photophosphorylation > photosystem II > photosynthetic acclimation > non-photochemical quenching (NPQ) > qH-type antenna quenching (3):
- BraA03t15119Z
- BraA06t25672Z
- BraA09t37523Z
